Organism: Mycobacterium celatum. Proteins placed by automatic annotation (unreviewed entries).

Sub-pathway: D-alanine from L-alanine
Step 1 of 1: alanine racemase (EC 5.1.1.1). Genes: AWB95_08720 (A0A1X1RSZ0)
  L-alanine = D-alanine [RHEA:20249]

Pathway: D-alanine biosynthesis (amino-acid biosynthesis) in Mycobacterium celatum.
